AGORA2 Methylobacterium mesophilicum SR1 6 6, a genome-scale metabolic model of Methylobacterium mesophilicum SR1 6 6: subsystems with one or two reactions
Reactions are grouped by the subsystem they have in other AGORA2 strains.

Transport, extracellular
- Benzamide [extracellular] ⇌ Benzamide [periplasm]. Benzamide diffusion extracellular to periplasm, no gene assigned.

Nucleotide sugar metabolism
- dTTP + D-Glucose 1-phosphate + H+ → dTDP-glucose(2-) + Diphosphate in the cytoplasm. Glucose-1-Phosphate Thymidylyltransferase (EC 2.7.7.24), encoded by g.32388.CDS.5609.
- dTDP-glucose(2-) → dTDP-4-dehydro-6-deoxy-alpha-D-glucose(2-) + H2O in the cytoplasm. DTDPglucose 4, 6-Dehydratase (EC 4.2.1.46), encoded by g.32388.CDS.5345 or g.32388.CDS.5417 or g.32388.CDS.349.

tRNA Charging
- ATP + L-glutamate + tRNA (Glu) → AMP + L-Glutamyl-tRNA(Glu) + Diphosphate in the cytoplasm. Glutamyl-tRNA synthetase (EC 6.1.1.17), encoded by g.32388.CDS.4164.

Tetrahydrobiopterin metabolism
- GTP + H2O → 7,8-dihydroneopterin 3-triphosphate(4-) + Formate + H+ in the cytoplasm. GTP Cyclohydrolase I (EC 3.5.4.16), encoded by 908290.3.3178_1.peg.
- 4a-hydroxytetrahydrobiopterin → 6,7-dihydrobiopterin + H2O in the cytoplasm. Tetrahydrobiopterin-4A-Carbinolamine Dehydratase, encoded by g.32388.CDS.885.

Miscellaneous
- CO2 + H2O ⇌ H+ + Bicarbonate in the cytoplasm. Carboxylic Acid Dissociation (EC 4.2.1.1), encoded by g.32388.CDS.1242 or g.32388.CDS.5533 or g.32388.CDS.6037 or g.32388.CDS.5939.
- Hydrogen peroxide + methanol → formaldehyde + 2 H2O in the cytoplasm. Peroxidase (Multiple Substrates) (EC 1.11.1.21, 1.11.1.6, 1.11.1.7), encoded by g.32388.CDS.4257 or g.32388.CDS.2720 or g.32388.CDS.1175 or g.32388.CDS.4267 or g.32388.CDS.5411 or g.32388.CDS.3016 or g.32388.CDS.3541 or g.32388.CDS.4925 or g.32388.CDS.3891 or g.32388.CDS.5411 or g.32388.CDS.4518.

Biosynthesis of siderophore group nonribosomal peptides
- H2O + Isochorismate → 2,3-Dihydro-2,3-dihydroxybenzoate + Pyruvate in the cytoplasm. isochorismatase (EC 3.3.2.1), encoded by g.32388.CDS.2765 or g.32388.CDS.5120.
- Isochorismate → Pyruvate + Salicylic acid, o-Hydroxybenzoic acid in the cytoplasm. Isochorismate pyruvate-lyase (salicylate-forming) (EC 4.1.99.-), encoded by g.32388.CDS.5770 or g.32388.CDS.476.

Taurine and hypotaurine metabolism
- L-cysteate(1-) + H+ → CO2 + Taurine in the cytoplasm. 3-Sulfoalanine Carboxy-Lyase (EC 4.1.1.15, 4.1.1.29), encoded by g.32388.CDS.13.

Squalene and cholesterol synthesis
- ATP + (R)-mevalonate → (R)-5-phosphonatomevalonate(3-) + ADP + H+ in the cytoplasm. Mevalonate Kinase (ATP) Cytosol, encoded by g.32388.CDS.2564.

Naphthalene degradation
- 2-Methylnaphthalene + Fumarate → Naphthyl-2-methyl-succinic acid in the cytoplasm. Spore photoproduct lyase (EC 4.1.99.-), encoded by g.32388.CDS.5770 or g.32388.CDS.476.
- Naphthyl-2-methyl-succinic acid + Succinyl-CoA ⇌ Naphthyl-2-methyl-succinyl-CoA + Succinate in the cytoplasm. Acetyl-CoA:acetoacetyl-CoA transferase, alpha subunit (EC 2.8.3.8) (EC 2.8.3.-), encoded by g.32388.CDS.4718 and (g.32388.CDS.2890 or g.32388.CDS.677 or g.32388.CDS.4186).

Oxidative phosphorylation
- H2O + Diphosphate → H+ + 2 phosphate in the cytoplasm. Inorganic Diphosphatase (EC 3.6.1.1), encoded by g.32388.CDS.5717.

Vitamin A metabolism
- NAD+ + All-trans-Retinol ⇌ H+ + NADH + All-trans-Retinal in the cytoplasm. Retinol Dehydrogenase (All-Trans) (EC 1.1.1.1, 1.1.1.105), encoded by g.32388.CDS.5445 or g.32388.CDS.5056 or g.32388.CDS.3575 or g.32388.CDS.3980 or g.32388.CDS.3745 or g.32388.CDS.201 or g.32388.CDS.2017.

Bile acid synthesis
- choloyl-CoA(4-) + H2O → Cholate + CoA + H+ in the cytoplasm. Palmitoyl Coenzyme A Hydrolase, encoded by g.32388.CDS.5908.
- NAD+ + 5beta-cholestane-3alpha,7alpha,26-triol ⇌ H+ + NADH + 3alpha,7alpha-dihydroxy-5beta-cholestan-26-al in the cytoplasm. Alcohol Dehydrogenase Bile Acid Biosynthesis, encoded by g.32388.CDS.3980 or g.32388.CDS.3575 or g.32388.CDS.5445 or g.32388.CDS.5056 or g.32388.CDS.3745 or g.32388.CDS.201 or g.32388.CDS.2017.

ROS detoxification
- 2 H+ + 2 superoxide → Hydrogen peroxide + O2 in the cytoplasm. Superoxide Dismutase (EC 1.15.1.1), encoded by g.32388.CDS.3474 or g.32388.CDS.5625.
- 2 Hydrogen peroxide → 2 H2O + O2 in the cytoplasm. Hydrogen-Peroxide:Hydrogen-Peroxide Oxidoreductase Ec:1.11.1.6, encoded by g.32388.CDS.4257 or g.32388.CDS.5411 or g.32388.CDS.1175 or g.32388.CDS.4267 or g.32388.CDS.2720 or g.32388.CDS.3891 or g.32388.CDS.4925 or g.32388.CDS.3541 or g.32388.CDS.3016 or g.32388.CDS.4257 or g.32388.CDS.5411 or g.32388.CDS.1175 or g.32388.CDS.2720 or g.32388.CDS.4267 or g.32388.CDS.3891 or g.32388.CDS.4925 or g.32388.CDS.3541 or g.32388.CDS.3016.

CoA catabolism
- N-[(R)-pantothenoyl]-L-cysteinate + ATP ⇌ N-((R)-4-Phosphopantothenoyl)-L-cysteine + ADP + H+ in the cytoplasm. ATP:Pantothenate 4-Phosphotransferase (EC 2.7.1.33), encoded by g.32388.CDS.3220.